Organism: Sphingomonas pseudosanguinis. Proteins placed by automatic annotation (unreviewed entries).

Sub-pathway: glutathione from L-cysteine and L-glutamate
Step 2 of 2: glutathione synthase (EC 6.3.2.3). Genes: gshB (GGR48_000736, A0A7W6AA53)
  gamma-L-glutamyl-L-cysteine + glycine + ATP = glutathione + ADP + phosphate + H(+) [RHEA:13557]

Pathway: glutathione biosynthesis (sulfur metabolism) in Sphingomonas pseudosanguinis.
